# Efferocytosis - Enoplosus armatus (old wife)
KEGG pathway earm04148
Organism: Enoplosus armatus (old wife) (Eukaryotes > Animals > Fishes > other Teleostei)
Projected from a reference pathway through KEGG orthologs, so not all of it need apply to this organism.
Only part of this genome's gene assignments is listed here.
Class: Cellular Processes > Transport and catabolism

Interactions and regulation (reference wiring, genes placed by orthology):
- Key: -> activation, -| inhibition, => induced expression, =| repressed expression, --- binding, -+- dissociation, ..> indirect effect, -/- lost interaction, ... state change.
- casp3a/139291022 [CASP3] -> xkr9
- casp3a/139291022 [CASP3] -| atp8a1 group (atp8a1, atp8a2, atp11b, atp11c, atp11a, 139292957 [ATP11])
- xkr9 --- bsg
- xkr9 ... Phosphatidylserine
- Phosphatidylserine --- mfge8b/139283574 [MFGE8]; gas6; pros1; adgrb1a/139298625 [ADGRB1]; stab1
- mfge8b/139283574 [MFGE8] --- itgav
- itgav --- itgb3a/itgb5/139303866 [ITGB3]
- itgb3a/itgb5/139303866 [ITGB3] --- ptk2aa/139289703 [PTK2]
- ptk2aa/139289703 [PTK2] phosphorylates bcar1
- bcar1 --- crk/crkl/139295628 [CRK]
- crk/crkl/139295628 [CRK] -> dock1 (binding/association)
- dock1 -> rac1b/rac1a
- rac1b/rac1a -> abca7 group (abca7, abca1b, 139296226 [ABCA1], 139305672 [ABCA1])
- gas6 --- mertka; 139285527 [AXL]; tyro3
- mertka -> mapk1/mapk3 (indirect effect)
- mapk1/mapk3 => ptgs2b; atp2a2a group (atp2a2a, atp2a3, atp2a1, atp2a2b, atp2a1l, 139299094 [ATP2A]) (indirect effect)
- ptgs2b -> Prostaglandin E2 (indirect effect)
- Prostaglandin E2 -> ptger2a group (ptger2a, ptger4a, ptger4c, ptger4b, 139287429 [PTGER4])
- ptger2a group -> creb1b/139306467 [CREB1] (indirect effect)
- creb1b/139306467 [CREB1] => tgfb1a
- atp2a2a group -| camk2b1 group (camk2b1, camk2g2, camk2d2, camk2a, camk2b2, 139303165 [CAMK2], 139305706 [CAMK2]) (indirect effect)
- camk2b1 group phosphorylates mapk14b group (mapk14b, mapk12a, mapk14a, mapk13, mapk12b, mapk11, 139288610 [P38])
- mapk14b group phosphorylates mapkapk2a/mapkapk2b
- mapkapk2a/mapkapk2b ... alox5a (phosphorylation)
- 139285527 [AXL] --- elmo1
- elmo1 --- dock1
- tyro3 --- elmo1
- pros1 --- mertka; tyro3
- adgrb1a/139298625 [ADGRB1] --- elmo1
- atp8a1 group --- cdc50c group (cdc50c, tmem30b, cdc50aa, 139301836 [TMEM30])
- atp8a1 group ... Phosphatidylserine
- ATP --- p2ry12
- UTP --- p2ry12
- Sphingosine 1-phosphate --- s1pr1
- s1pr1 -> nfatc2a group (nfatc2a, nfatc1, nfatc3b, nfatc3a, nfatc4, 139282877 [NFATC2], 139290372 [NFATC1])
- nfatc2a group => hif1al group (hif1al, hif1aa, epas1a, arnt)
- hif1al group => epoa
- epoa --- epor
- epor -> jak2b/jak2a
- jak2b/jak2a phosphorylates mapk1/mapk3
- mapk1/mapk3 -> cebpb
- cebpb => pparg
- pparg --- rxrbb/rxraa
- pparg => mertka; gas6; mfge8b/139283574 [MFGE8]; cd36
- thbs1b/139298060 [THBS1] --- cd36
- cd36 -> map2k1/map2k2a/map2k2b (indirect effect)
- map2k1/map2k2a/map2k2b phosphorylates mapk1/mapk3
- ano6 group (ano6, ano3, ano5b, ano5a, ano7, ano11, 139304874 [ANO4]) ... Phosphatidylserine
- calr/calr3b/139288293 [CALR] --- lrp1ab/139282325 [LRP1]; 139282878 [C1QB]
- 139282878 [C1QB] --- lrp1ab/139282325 [LRP1]; scarf1
- adam17a group (adam17a, adam17b, adam10a, adam9a, adam9b, 139307125 [ADAM17], 139286659 [ADAM10], 139287545 [ADAM10]) -| mertka
- megf11/megf10/139291408 [MEGF10_11] --- 139282878 [C1QB]
- rab5ab group (rab5ab, rab5aa, rab5b, rab5c, 139303144 [RAB5C]) --- tgfbrap1 group (tgfbrap1, vps8, vps11, vps16, vps18, vps33a, 139298166 [VPS3])
- S-Adenosyl-L-methionine -> dnmt3ab/139302254 [DNMT3]
- dnmt3ab/139302254 [DNMT3] -| dusp7 group (dusp7, dusp8a, dusp5, dusp4, dusp16, 139288835 [DUSP2S], 139300583 [DUSP2S]) (indirect effect)
- dusp7 group -| mapk1/mapk3
- slc66a1/139285919 [PQLC2] ... L-Arginine
- vps11 group (vps11, vps16, vps18, vps33a, vps39, vps41) --- rab7a/139282770 [RAB7A]
- lipf -> nr1h3; ppardb/pparg
- nr1h3 => abca7 group; tgfb1a
- pla2g15 -> ppardb/pparg

Genes:
- alox5a (139293912): arachidonate 5-lipoxygenase [K00461; EC 1.13.11.34]
- lipf (139303246): lysosomal acid lipase/cholesteryl ester hydrolase [K01052; EC 3.1.1.13]
- arg2 (139297179): arginase [K01476; EC 3.5.3.1]
- arg1 (139303129): arginase [K01476; EC 3.5.3.1]
- odc1 (139297261): ornithine decarboxylase [K01581; EC 4.1.1.17]
- 139299883: ornithine decarboxylase [K01581; EC 4.1.1.17]
- 139291022: caspase 3 [K02187; EC 3.4.22.56]
- casp3a (139292116): caspase 3 [K02187; EC 3.4.22.56]
- pros1 (139282797): protein S [K03908]
- 139282878: complement C1q subcomponent subunit B [K03987]
- ptger2a (139306979): prostaglandin E receptor 2 [K04259]
- ptger4a (139283897): prostaglandin E receptor 4 [K04261]
- 139287429: prostaglandin E receptor 4 [K04261]
- ptger4c (139296166): prostaglandin E receptor 4 [K04261]
- ptger4b (139300984): prostaglandin E receptor 4 [K04261]
- s1pr1 (139287894): sphingosine 1-phosphate receptor 1 [K04288]
- p2ry12 (139285575): P2Y purinoceptor 12 [K04298]
- map2k1 (139286398): mitogen-activated protein kinase kinase 1 [K04368; EC 2.7.12.2]
- map2k2a (139287301): mitogen-activated protein kinase kinase 2 [K04369; EC 2.7.12.2]
- map2k2b (139296095): mitogen-activated protein kinase kinase 2 [K04369; EC 2.7.12.2]
- mapk1 (139284500): mitogen-activated protein kinase 1/3 [K04371; EC 2.7.11.24]
- mapk3 (139300817): mitogen-activated protein kinase 1/3 [K04371; EC 2.7.11.24]
- rac1b (139300234): Ras-related C3 botulinum toxin substrate 1 [K04392]
- rac1a (139303337): Ras-related C3 botulinum toxin substrate 1 [K04392]
- 139300957: caspase 7 [K04397; EC 3.4.22.60]
- casp7 (139302936): caspase 7 [K04397; EC 3.4.22.60]
- crk (139285634): C-crk adapter molecule crk [K04438]
- 139295628: C-crk adapter molecule crk [K04438]
- crkl (139301136): C-crk adapter molecule crk [K04438]
- mapk14b (139282793): p38 MAP kinase [K04441; EC 2.7.11.24]
- mapk12a (139287062): p38 MAP kinase [K04441; EC 2.7.11.24]
- 139288610: p38 MAP kinase [K04441; EC 2.7.11.24]
- mapk14a (139288858): p38 MAP kinase [K04441; EC 2.7.11.24]
- mapk13 (139289009): p38 MAP kinase [K04441; EC 2.7.11.24]
- mapk12b (139304797): p38 MAP kinase [K04441; EC 2.7.11.24]
- mapk11 (139304798): p38 MAP kinase [K04441; EC 2.7.11.24]
- mapkapk2a (139282485): mitogen-activated protein kinase-activated protein kinase 2 [K04443; EC 2.7.11.1]
- mapkapk2b (139288543): mitogen-activated protein kinase-activated protein kinase 2 [K04443; EC 2.7.11.1]
- 139290372: nuclear factor of activated T-cells, cytoplasmic 1 [K04446]
- nfatc1 (139298807): nuclear factor of activated T-cells, cytoplasmic 1 [K04446]
- jak2b (139284485): Janus kinase 2 [K04447; EC 2.7.10.2]
- jak2a (139301759): Janus kinase 2 [K04447; EC 2.7.10.2]
- dusp7 (139282972): dual specificity protein phosphatase [K04459; EC 3.1.3.16, 3.1.3.48]
- dusp8a (139286784): dual specificity protein phosphatase [K04459; EC 3.1.3.16, 3.1.3.48]
- 139288835: dual specificity protein phosphatase [K04459; EC 3.1.3.16, 3.1.3.48]
- dusp5 (139292738): dual specificity protein phosphatase [K04459; EC 3.1.3.16, 3.1.3.48]
- 139300583: dual specificity protein phosphatase [K04459; EC 3.1.3.16, 3.1.3.48]
- dusp4 (139301252): dual specificity protein phosphatase [K04459; EC 3.1.3.16, 3.1.3.48]
- dusp16 (139305134): dual specificity protein phosphatase [K04459; EC 3.1.3.16, 3.1.3.48]
- ppardb (139289088): peroxisome proliferator-activated receptor delta [K04504]
- camk2b1 (139283592): calcium/calmodulin-dependent protein kinase (CaM kinase) II [K04515; EC 2.7.11.17]
- camk2g2 (139294006): calcium/calmodulin-dependent protein kinase (CaM kinase) II [K04515; EC 2.7.11.17]
- camk2d2 (139294934): calcium/calmodulin-dependent protein kinase (CaM kinase) II [K04515; EC 2.7.11.17]
- camk2a (139294952): calcium/calmodulin-dependent protein kinase (CaM kinase) II [K04515; EC 2.7.11.17]
- camk2b2 (139300883): calcium/calmodulin-dependent protein kinase (CaM kinase) II [K04515; EC 2.7.11.17]
- 139303165: calcium/calmodulin-dependent protein kinase (CaM kinase) II [K04515; EC 2.7.11.17]
- 139305706: calcium/calmodulin-dependent protein kinase (CaM kinase) II [K04515; EC 2.7.11.17]
- 139282325: low-density lipoprotein receptor-related protein 1 (alpha-2-macroglobulin receptor) [K04550]
- lrp1ab (139288839): low-density lipoprotein receptor-related protein 1 (alpha-2-macroglobulin receptor) [K04550]
- adgrb1a (139289736): adhesion G protein-coupled receptor B1 [K04596]
- 139298625: adhesion G protein-coupled receptor B1 [K04596]
- epor (139299821): erythropoietin receptor [K05079]
- 139285527: AXL receptor tyrosine kinase [K05115; EC 2.7.10.1]
- tyro3 (139297743): TYRO3 protein tyrosine kinase 3 [K05116; EC 2.7.10.1]
- mertka (139293917): c-mer proto-oncogene tyrosine kinase [K05117; EC 2.7.10.1]
- epoa (139306034): erythropoietin [K05437]
- il10 (139282435): interleukin 10 [K05443]
- gas6 (139299600): growth arrest-specific 6 [K05464]
- abca7 (139287371): ATP-binding cassette, subfamily A (ABC1), member 1 [K05641]
- abca1b (139291048): ATP-binding cassette, subfamily A (ABC1), member 1 [K05641]
- 139296226: ATP-binding cassette, subfamily A (ABC1), member 1 [K05641]
- 139305672: ATP-binding cassette, subfamily A (ABC1), member 1 [K05641]
- 139289703: focal adhesion kinase 1 [K05725; EC 2.7.10.2]
- ptk2aa (139298549): focal adhesion kinase 1 [K05725; EC 2.7.10.2]
- bcar1 (139286801): breast cancer anti-estrogen resistance 1 [K05726]
- atp2a2a (139284295): P-type Ca2+ transporter type 2A [K05853; EC 7.2.2.10]
- atp2a3 (139295246): P-type Ca2+ transporter type 2A [K05853; EC 7.2.2.10]
- 139299094: P-type Ca2+ transporter type 2A [K05853; EC 7.2.2.10]
- atp2a1 (139300831): P-type Ca2+ transporter type 2A [K05853; EC 7.2.2.10]
- atp2a2b (139301283): P-type Ca2+ transporter type 2A [K05853; EC 7.2.2.10]
- atp2a1l (139303300): P-type Ca2+ transporter type 2A [K05853; EC 7.2.2.10]
- creb1b (139292019): cyclic AMP-responsive element-binding protein 1 [K05870]
- 139306467: cyclic AMP-responsive element-binding protein 1 [K05870]
- adam17a (139297587): disintegrin and metalloproteinase domain-containing protein 17 [K06059; EC 3.4.24.86]
- adam17b (139302440): disintegrin and metalloproteinase domain-containing protein 17 [K06059; EC 3.4.24.86]
- 139307125: disintegrin and metalloproteinase domain-containing protein 17 [K06059; EC 3.4.24.86]
- pla2g15 (139286095): lysophospholipase III [K06129; EC 3.1.1.5]
- cd36 (139305112): CD36 antigen [K06259]
- itgav (139291967): integrin alpha V [K06487]
- itgb3a (139299962): integrin beta 3 [K06493]
- 139303866: integrin beta 3 [K06493]
- bsg (139287546): basigin [K06535]
- itgb5 (139292034): integrin beta 5 [K06588]
- 139286659: disintegrin and metalloproteinase domain-containing protein 10 [K06704; EC 3.4.24.81]
- 139287545: disintegrin and metalloproteinase domain-containing protein 10 [K06704; EC 3.4.24.81]
- adam10a (139289346): disintegrin and metalloproteinase domain-containing protein 10 [K06704; EC 3.4.24.81]
- adam9a (139283721): disintegrin and metalloproteinase domain-containing protein 9 [K06834; EC 3.4.24.-]
- adam9b (139303462): disintegrin and metalloproteinase domain-containing protein 9 [K06834; EC 3.4.24.-]
- ptpn11b (139288745): tyrosine-protein phosphatase non-receptor type 11 [K07293; EC 3.1.3.48]
- ptpn11a (139300933): tyrosine-protein phosphatase non-receptor type 11 [K07293; EC 3.1.3.48]
- slc2a1b (139282260): MFS transporter, SP family, solute carrier family 2 (facilitated glucose transporter), member 1 [K07299]
- slc2a1a (139289243): MFS transporter, SP family, solute carrier family 2 (facilitated glucose transporter), member 1 [K07299]
- slc2a1c (139297946): MFS transporter, SP family, solute carrier family 2 (facilitated glucose transporter), member 1 [K07299]
- 139283668: Ras-related protein Rab-14 [K07881]
- rab14l (139301209): Ras-related protein Rab-14 [K07881]
- rab5ab (139289899): Ras-related protein Rab-5A [K07887]
- rab5aa (139298610): Ras-related protein Rab-5A [K07887]
- rab5b (139292177): Ras-related protein Rab-5B [K07888]
- rab5c (139299787): Ras-related protein Rab-5C [K07889]
- 139303144: Ras-related protein Rab-5C [K07889]
- rab7a (139282605): Ras-related protein Rab-7A [K07897; EC 3.6.5.2]
- 139282770: Ras-related protein Rab-7A [K07897; EC 3.6.5.2]
- 139292197: Ras-related protein Rab-17 [K07909]
- calr (139287255): calreticulin [K08057]
- 139288293: calreticulin [K08057]
- calr3b (139295975): calreticulin [K08057]
- slc16a1a (139282550): MFS transporter, MCT family, solute carrier family 16 (monocarboxylic acid transporters), member 1 [K08179]
- 139288935: MFS transporter, MCT family, solute carrier family 16 (monocarboxylic acid transporters), member 1 [K08179]
- hif1al (139285413): hypoxia-inducible factor 1 alpha [K08268]
- hif1aa (139297269): hypoxia-inducible factor 1 alpha [K08268]
- epas1a (139303661): hypoxia-inducible factor 1 alpha [K08268]
- rxrbb (139290285): retinoid X receptor alpha [K08524]
- rxraa (139301765): retinoid X receptor alpha [K08524]
- pparg (139282821): peroxisome proliferator-activated receptor gamma [K08530]
- nr1h3 (139283039): liver X receptor alpha [K08536]
- cpt1b (139286583): carnitine O-palmitoyltransferase 1, liver isoform [K08765; EC 2.3.1.21]
- cpt1ab (139287004): carnitine O-palmitoyltransferase 1, liver isoform [K08765; EC 2.3.1.21]
- cpt1a2b (139300210): carnitine O-palmitoyltransferase 1, liver isoform [K08765; EC 2.3.1.21]
- 139303151: carnitine O-palmitoyltransferase 1, liver isoform [K08765; EC 2.3.1.21]
- arnt (139289832): aryl hydrocarbon receptor nuclear translocator [K09097]
- cebpb (139289002): CCAAT/enhancer binding protein (C/EBP), beta [K10048]
- ch25hl3 (139284758): cholesterol 25-hydroxylase [K10223; EC 1.14.99.38]
- ch25hl1.2 (139285999): cholesterol 25-hydroxylase [K10223; EC 1.14.99.38]
- ch25hl1.1 (139286261): cholesterol 25-hydroxylase [K10223; EC 1.14.99.38]
- 139294041: cholesterol 25-hydroxylase [K10223; EC 1.14.99.38]
- ch25hl2 (139301576): cholesterol 25-hydroxylase [K10223; EC 1.14.99.38]
- ch25h (139303064): cholesterol 25-hydroxylase [K10223; EC 1.14.99.38]
- ptgs2b (139287342): prostaglandin-endoperoxide synthase 2 [K11987; EC 1.14.99.1]
- elmo1 (139298597): engulfment and cell motility protein 1 [K12366]
- sgk2b (139289663): serum/glucocorticoid-regulated kinase 1 [K13302; EC 2.7.11.1]
- 139298581: serum/glucocorticoid-regulated kinase 1 [K13302; EC 2.7.11.1]
- sgk1 (139302738): serum/glucocorticoid-regulated kinase 1 [K13302; EC 2.7.11.1]
- tgfb1a (139284886): transforming growth factor beta-1 [K13375]
- dock1 (139303852): dedicator of cytokinesis protein 1 [K13708]
- atp8a1 (139290915): phospholipid-transporting ATPase [K14802; EC 7.6.2.1]
- atp8a2 (139303937): phospholipid-transporting ATPase [K14802; EC 7.6.2.1]
- pla2g6 (139297799): calcium-independent phospholipase A2 [K16343; EC 3.1.1.4]
- 139298060: thrombospondin 1 [K16857]
- thbs1b (139301850): thrombospondin 1 [K16857]
- 139283574: lactadherin [K17253]
- mfge8b (139286163): lactadherin [K17253]
- 139282877: nuclear factor of activated T-cells, cytoplasmic 2 [K17332]
- nfatc2a (139288750): nuclear factor of activated T-cells, cytoplasmic 2 [K17332]
- nfatc3b (139286151): nuclear factor of activated T-cells, cytoplasmic 3 [K17333]
- nfatc3a (139291560): nuclear factor of activated T-cells, cytoplasmic 3 [K17333]
- nfatc4 (139296267): nuclear factor of activated T-cells, cytoplasmic 4 [K17334]
- dnmt3ab (139297658): DNA (cytosine-5)-methyltransferase 3 [K17398; EC 2.1.1.37]
- 139302254: DNA (cytosine-5)-methyltransferase 3 [K17398; EC 2.1.1.37]
- stab1 (139282286): stabilin-1 [K19020]
- ano5b (139282652): anoctamin-5 [K19480]
- ano5a (139286181): anoctamin-5 [K19480]
- ano3 (139286277): anoctamin-3 [K19498]
- 139304874: anoctamin-4 [K19499]
- ano6 (139304826): anoctamin-6 [K19500]
- ano7 (139285205): anoctamin-7 [K19501]
- ano11 (139288721): anoctamin-7 [K19501]
- tgfbrap1 (139287178): vacuolar protein sorting-associated protein 3 [K20177]
- 139298166: vacuolar protein sorting-associated protein 3 [K20177]
- vps8 (139293906): vacuolar protein sorting-associated protein 8 [K20178]
- vps11 (139295204): vacuolar protein sorting-associated protein 11 [K20179]
- vps16 (139306489): vacuolar protein sorting-associated protein 16 [K20180]
- vps18 (139302137): vacuolar protein sorting-associated protein 18 [K20181]
- vps33a (139284253): vacuolar protein sorting-associated protein 33A [K20182]
- vps39 (139297530): Vam6/Vps39-like protein vacuolar protein sorting-associated protein 39 [K20183]
- vps41 (139304073): vacuolar protein sorting-associated protein 41 [K20184]
- 139285919: solute carrier family 66 (lysosomal lysine-arginine transporter), member 1 [K23678]
- slc66a1 (139289368): solute carrier family 66 (lysosomal lysine-arginine transporter), member 1 [K23678]
- megf11 (139286148): multiple epidermal growth factor-like domains protein 10/11 [K24068]
- 139291408: multiple epidermal growth factor-like domains protein 10/11 [K24068]
- megf10 (139301009): multiple epidermal growth factor-like domains protein 10/11 [K24068]
- scarf1 (139285649): scavenger receptor class F member 1 [K24318]
- xkr9 (139304455): XK-related protein 9 [K26814]
- atp11b (139287328): phospholipid-transporting ATPase [K26934; EC 7.6.2.1]
- atp11c (139290932): phospholipid-transporting ATPase [K26934; EC 7.6.2.1]
- 139292957: phospholipid-transporting ATPase [K26934; EC 7.6.2.1]
- atp11a (139306990): phospholipid-transporting ATPase [K26934; EC 7.6.2.1]
- cdc50c (139292146): cell cycle control protein 50 [K26935]
- tmem30b (139297380): cell cycle control protein 50 [K26935]
- cdc50aa (139297422): cell cycle control protein 50 [K26935]
- 139301836: cell cycle control protein 50 [K26935]
